Gut microbiome atlas model msp_0807: Glycerolipid metabolism
Organism: unclassified Clostridiales 4 (metagenomic species pangenome msp_0807)
13 reactions.
The model file names no subsystems; reactions are grouped by the subsystem or pathway that their identifiers have in BiGG, VMH, KEGG or MetaCyc, so a group may be only a fragment of its pathway.

- NADH + H+ + D-Glyceraldehyde => NAD + Glycerol in the cytosol. Glycerol:NAD+ oxidoreductase (EC 1.1.1.1, 1.1.1.2, 1.1.1.21, 1.1.1.72), no gene assigned.
- ATP + Glycerol => ADP + Glycerol-3-phosphate in the cytosol. ATP:glycerol 3-phosphotransferase (EC 2.7.1.30), no gene assigned.
- Glycerol-3-phosphate + Acyl-CoA => CoA + 1-Acyl-sn-glycerol 3-phosphate in the cytosol. acyl-CoA:sn-glycerol-3-phosphate 1-O-acyltransferase (EC 2.3.1.15), no gene assigned.
- 1-Acyl-sn-glycerol 3-phosphate + Acyl-CoA => CoA + 1,2-diacyl-sn-glycerol 3-phosphate in the cytosol. 1-acylglycerol-3-phosphate O-acyltransferase (EC 2.3.1.51), no gene assigned.
- NADPH + H+ + Glycerone => NADP + Glycerol in the cytosol. Glycerol:NADP+ 2-oxidoreductase (EC 1.1.1.156), no gene assigned.
- NADPH + H+ + D-Glyceraldehyde => NADP + Glycerol in the cytosol. Glycerol:NADP+ oxidoreductase (EC 1.1.1.1, 1.1.1.2, 1.1.1.21, 1.1.1.72), no gene assigned.
- H2O + DGDG => Galactose + MGDG in the cytosol. Digalactosyl-diacylglycerol galactohydrolase (EC 3.2.1.22), no gene assigned.
- H2O + Glyceride => Carboxylic acid + H+ + Glycerol in the cytosol. Glycerol-ester acylhydrolase (EC 3.1.1.23, 3.1.1.79), no gene assigned.
- ATP + 1,2-Diacyl-sn-glycerol => ADP + 1,2-diacyl-sn-glycerol 3-phosphate in the cytosol. ATP:1,2-diacylglycerol 3-phosphotransferase (EC 2.7.1.107), no gene assigned.
- H2O + 1,2-Diacyl-sn-glycerol => Carboxylic acid + H+ + Glyceride in the cytosol. 1,2-Diacyl-sn-glycerol acylhydrolase (EC 3.1.1.3, 3.1.1.79), no gene assigned.
- UDP-glucose + 1,2-Diacyl-sn-glycerol <=> UDP + Glcbeta1->3acyl2Gro in the cytosol. UDPglucose:1,2-diacylglycerol 3-D-glucosyltransferase (EC 2.4.1.157), no gene assigned.
- UDP-glucose + Glcbeta1->3acyl2Gro <=> UDP + Diglucosyl-diacylglycerol in the cytosol. Diglucosyl diacylglycerol synthase (EC 2.4.1.-), no gene assigned.
- Phosphatidylglycerol + Diglucosyl-diacylglycerol <=> 1,2-Diacyl-sn-glycerol + Glycerophosphoglycoglycerolipid in the cytosol. Phosphatidylglycerol:membrane-derived-oligosaccharide-D-glucose (EC 2.7.8.20), no gene assigned.